L-leucine biosynthesis in Veillonella denticariosi JCM 15641

Class: Amino-acid biosynthesis. Proteins placed by automatic annotation (unreviewed entries).

Sub-pathway: L-leucine from 3-methyl-2-oxobutanoate
Step 1 of 4: 2-isopropylmalate synthase (EC 2.3.3.13). Genes: leuA (VEHSUH05_00250, A0A2S7ZC75)
  3-methyl-2-oxobutanoate + acetyl-CoA + H2O = (2S)-2-isopropylmalate + CoA + H(+) [RHEA:21524]
Step 2 of 4: 3-isopropylmalate dehydratase (EC 4.2.1.33). Genes: leuD (VEHSUH05_00260, A0A2S7ZC79), leuC (VEHSUH05_00255, A0A2S7ZCQ4)
  (2R,3S)-3-isopropylmalate = (2S)-2-isopropylmalate [RHEA:32287]
Step 3 of 4: 3-isopropylmalate dehydrogenase (EC 1.1.1.85). Genes: leuB (VEHSUH05_00265, A0A2S7ZCF5)
  (2R,3S)-3-isopropylmalate + NAD(+) = 4-methyl-2-oxopentanoate + CO2 + NADH [RHEA:32271]
Step 4 of 4: branched-chain-amino-acid transaminase (EC 2.6.1.42). Genes: VEHSUH05_06095 (A0A2S7Z6S4)
  L-valine + 2-oxoglutarate = 3-methyl-2-oxobutanoate + L-glutamate [RHEA:24813]
  L-leucine + 2-oxoglutarate = 4-methyl-2-oxopentanoate + L-glutamate [RHEA:18321]
  L-isoleucine + 2-oxoglutarate = (S)-3-methyl-2-oxopentanoate + L-glutamate [RHEA:24801]
